Organism: Ezakiella coagulans. Proteins placed by automatic annotation (unreviewed entries).

Sub-pathway: CDP-diacylglycerol from sn-glycerol 3-phosphate
Step 3 of 3: phosphatidate cytidylyltransferase (EC 2.7.7.41). Genes: C7381_11412 (A0A2U1DMB7)
  a 1,2-diacyl-sn-glycero-3-phosphate + CTP + H(+) = a CDP-1,2-diacyl-sn-glycerol + diphosphate [RHEA:16229]

Pathway: CDP-diacylglycerol biosynthesis (phospholipid metabolism) in Ezakiella coagulans.
